Organism: Novacetimonas hansenii C110, genome GCF_014843995.1 (Alphaproteobacteria); 6 of 11 orthologous groups of one pathway present.

- Cdd, Cytidine deaminase (COG0295; EC 3.5.4.5): IFJ82_RS11625 (WP_062808744.1, 140 aa)
- SsnA, Cytosine deaminase (COG0402; EC 3.5.4.1): IFJ82_RS06560 (WP_192266034.1, 441 aa), IFJ82_RS08215 (WP_192263716.1, 458 aa)
- Upp, Uracil phosphoribosyltransferase (COG0035; EC 2.4.2.9): IFJ82_RS05385 (WP_003621011.1, 215 aa)
- NrdB, Ribonucleotide reductase beta subunit (COG0208; EC 1.17.4.1): IFJ82_RS07045 (WP_003620359.1, 334 aa)
- NrdA, Ribonucleotide reductase alpha subunit (COG0209; EC 1.17.4.1): IFJ82_RS06650 (WP_192266045.1, 805 aa), IFJ82_RS07040 (WP_003620361.1, 620 aa)
- URH1, Pyrimidine-specific ribonucleoside hydrolase (COG1957; EC 3.2.2.8): IFJ82_RS05785 (WP_192265903.1, 312 aa), IFJ82_RS13605 (WP_192264929.1, 394 aa), IFJ82_RS13690 (WP_192264941.1, 313 aa)
Not found in this genome: PyrR (COG2065), Udk (COG0572), DeoA (COG0213), Tdk (COG1435), Udp (COG2820)

Pathway or system: Pyrimidine salvage.
